Organism: Candidatus Odyssella acanthamoebae. Proteins placed by automatic annotation (unreviewed entries).

Sub-pathway: dUMP from dCTP (dUTP route)
Step 1 of 2: dCTP deaminase (EC 3.5.4.13). Genes: dcd (ID47_09505, A0A077AY24)
  dCTP + H2O + H(+) = dUTP + NH4(+) [RHEA:22680]
Step 2 of 2: dUTP diphosphatase (EC 3.6.1.23). Genes: dut (ID47_04480, A0A077ASH8)
  dUTP + H2O = dUMP + diphosphate + H(+) [RHEA:10248]

Pathway: dUMP biosynthesis (pyrimidine metabolism) in Candidatus Odyssella acanthamoebae.
